NAD(+) biosynthesis in Pterulicium gracile

Class: Cofactor biosynthesis. Proteins placed by automatic annotation (unreviewed entries).

Sub-pathway: nicotinate D-ribonucleotide from nicotinate
Step 1 of 1: nicotinate phosphoribosyltransferase (EC 6.3.4.21). Genes: BDV98DRAFT_539986 (A0A5C3R2G6)
  5-phospho-alpha-D-ribose 1-diphosphate + nicotinate + ATP + H2O = nicotinate beta-D-ribonucleotide + ADP + phosphate + diphosphate [RHEA:36163]

Sub-pathway: quinolinate from L-kynurenine
Step 1 of 3: kynurenine 3-monooxygenase (EC 1.14.13.9). Genes: BNA4 (BDV98DRAFT_588126, A0A5C3R045)
  L-kynurenine + NADPH + O2 + H(+) = 3-hydroxy-L-kynurenine + NADP(+) + H2O [RHEA:20545]
Step 2 of 3: kynureninase (EC 3.7.1.3). Genes: BNA5 (BDV98DRAFT_652565, A0A5C3R1Z4)
  L-kynurenine + H2O = anthranilate + L-alanine + H(+) [RHEA:16813]
  3-hydroxy-L-kynurenine + H2O = 3-hydroxyanthranilate + L-alanine + H(+) [RHEA:25143]
Step 3 of 3: 3-hydroxyanthranilate 3,4-dioxygenase (EC 1.13.11.6). Genes: BNA1 (BDV98DRAFT_583644, A0A5C3QFC9)
  3-hydroxyanthranilate + O2 = (2Z,4Z)-2-amino-3-carboxymuconate 6-semialdehyde [RHEA:17953]

Sub-pathway: nicotinate D-ribonucleotide from quinolinate
Step 1 of 1: nicotinate-nucleotide diphosphorylase (carboxylating) (EC 2.4.2.19). Genes: BDV98DRAFT_569193 (A0A5C3QGE1)
  nicotinate beta-D-ribonucleotide + CO2 + diphosphate = quinolinate + 5-phospho-alpha-D-ribose 1-diphosphate + 2 H(+) [RHEA:12733]

Sub-pathway: deamido-NAD(+) from nicotinate D-ribonucleotide
Step 1 of 1: nicotinate-nucleotide adenylyltransferase (EC 2.7.7.18); nicotinamide-nucleotide adenylyltransferase (EC 2.7.7.1). Genes: BDV98DRAFT_646855 (A0A5C3QYZ0)
  nicotinate beta-D-ribonucleotide + ATP + H(+) = deamido-NAD(+) + diphosphate [RHEA:22860]
  beta-nicotinamide D-ribonucleotide + ATP + H(+) = diphosphate + NAD(+) [RHEA:21360]

Sub-pathway: NAD(+) from deamido-NAD(+) (L-Gln route)
Step 1 of 1: NAD(+) synthase (glutamine-hydrolyzing) (EC 6.3.5.1). Genes: BDV98DRAFT_608255 (A0A5C3Q3H4)
  deamido-NAD(+) + L-glutamine + ATP + H2O = L-glutamate + AMP + diphosphate + NAD(+) + H(+) [RHEA:24384]
